One subsystem of AGORA2 Porphyromonas somerae DSM 23386, a genome-scale metabolic model of Porphyromonas somerae DSM 23386, version 2.01: 231 reactions.
Reactions are grouped by the subsystem they have in other AGORA2 strains.

1. 2-Demethylmenaquinone 8 diffusion extracellular to periplasm
   2-Demethylmenaquinone 8 [extracellular] <-> 2-Demethylmenaquinone 8 [periplasm]

2. 2-Demethylmenaquinone 8 uptake via ABC transporter, periplasmatic
   2-Demethylmenaquinone 8 [periplasm] + ATP [cytoplasm] + H2O [cytoplasm] -> 2-Demethylmenaquinone 8 [cytoplasm] + ADP [cytoplasm] + H+ [cytoplasm] + phosphate [cytoplasm]

3. 4-Aminobutanoate diffusion extracellular to periplasm
   4-Aminobutanoate [extracellular] <-> 4-Aminobutanoate [periplasm]

4. Transport of 4-Aminobutyrate  via Proton Symport, Reversible, periplasmatic
   4-Aminobutanoate [periplasm] + H+ [periplasm] <-> 4-Aminobutanoate [cytoplasm] + H+ [cytoplasm]

5. 5-Fluorouracil diffusion extracellular to periplasm
   5-Fluorouracil [extracellular] <-> 5-Fluorouracil [periplasm]

6. 5-Fluorouracil transport via Faciliated Diffusion, periplasmatic
   5-Fluorouracil [periplasm] <-> 5-Fluorouracil [cytoplasm]

7. acetate diffusion extracellular to periplasm
   Acetate [extracellular] <-> Acetate [periplasm]

8. acetate transporter, periplasmatic
   Acetate [periplasm] <-> Acetate [cytoplasm]

9. Adenosine diffusion extracellular to periplasm
   Adenosine [extracellular] <-> Adenosine [periplasm]

10. Adenosine Transport Cnt3, periplasmatic
   Adenosine [periplasm] + H+ [periplasm] <-> Adenosine [cytoplasm] + H+ [cytoplasm]

11. Adenosylcobalamin diffusion extracellular to periplasm
   Adenosylcobalamin [extracellular] <-> Adenosylcobalamin [periplasm]

12. Adenosylcobalamin transport via ABC system, periplasmatic
   Adenosylcobalamin [periplasm] + ATP [cytoplasm] + H2O [cytoplasm] -> Adenosylcobalamin [cytoplasm] + ADP [cytoplasm] + H+ [cytoplasm] + phosphate [cytoplasm]

13. L-alanyl-L-aspartate diffusion extracellular to periplasm
   L-alanyl-L-aspartate [extracellular] <-> L-alanyl-L-aspartate [periplasm]

14. L-alanyl-L-aspartate transport via ABC system, periplasmatic
   L-alanyl-L-aspartate [periplasm] + ATP [cytoplasm] + H2O [cytoplasm] -> ADP [cytoplasm] + L-alanyl-L-aspartate [cytoplasm] + H+ [cytoplasm] + phosphate [cytoplasm]

15. L-alanyl-L-glutamine diffusion extracellular to periplasm
   L-alanyl-L-glutamine [extracellular] <-> L-alanyl-L-glutamine [periplasm]

16. L-alanyl-L-glutamine transport via ABC system, periplasmatic
   L-alanyl-L-glutamine [periplasm] + ATP [cytoplasm] + H2O [cytoplasm] -> ADP [cytoplasm] + L-alanyl-L-glutamine [cytoplasm] + H+ [cytoplasm] + phosphate [cytoplasm]

17. L-alanyl-L-glutamate diffusion extracellular to periplasm
   L-alanyl-L-glutamate [extracellular] <-> L-alanyl-L-glutamate [periplasm]

18. L-alanyl-L-glutamate transport via ABC system, periplasmatic
   L-alanyl-L-glutamate [periplasm] + ATP [cytoplasm] + H2O [cytoplasm] -> ADP [cytoplasm] + L-alanyl-L-glutamate [cytoplasm] + H+ [cytoplasm] + phosphate [cytoplasm]

19. L-alanylglycine diffusion extracellular to periplasm
   L-alanylglycine [extracellular] <-> L-alanylglycine [periplasm]

20. L-alanylglycine transport via ABC system, periplasmatic
   L-alanylglycine [periplasm] + ATP [cytoplasm] + H2O [cytoplasm] -> ADP [cytoplasm] + L-alanylglycine [cytoplasm] + H+ [cytoplasm] + phosphate [cytoplasm]

21. L-alanyl-L-histidine diffusion extracellular to periplasm
   L-alanyl-L-histidine [extracellular] <-> L-alanyl-L-histidine [periplasm]

22. L-alanyl-L-histidine transport via ABC system, periplasmatic
   L-alanyl-L-histidine [periplasm] + ATP [cytoplasm] + H2O [cytoplasm] -> ADP [cytoplasm] + L-alanyl-L-histidine [cytoplasm] + H+ [cytoplasm] + phosphate [cytoplasm]

23. L-alanyl-L-leucine diffusion extracellular to periplasm
   L-alanyl-L-leucine [extracellular] <-> L-alanyl-L-leucine [periplasm]

24. L-alanyl-L-leucine transport via ABC system, periplasmatic
   L-alanyl-L-leucine [periplasm] + ATP [cytoplasm] + H2O [cytoplasm] -> ADP [cytoplasm] + L-alanyl-L-leucine [cytoplasm] + H+ [cytoplasm] + phosphate [cytoplasm]

25. L-alanyl-L-threonine diffusion extracellular to periplasm
   L-alanyl-L-threonine [extracellular] <-> L-alanyl-L-threonine [periplasm]

26. L-alanyl-L-threonine transport via ABC system, periplasmatic
   L-alanyl-L-threonine [periplasm] + ATP [cytoplasm] + H2O [cytoplasm] -> ADP [cytoplasm] + L-alanyl-L-threonine [cytoplasm] + H+ [cytoplasm] + phosphate [cytoplasm]

27. L-alanine diffusion extracellular to periplasm
   L-alanine [extracellular] <-> L-alanine [periplasm]

28. L-Alanine Reversible Transport via Proton Symport, periplasmatic
   L-alanine [periplasm] + H+ [periplasm] <-> L-alanine [cytoplasm] + H+ [cytoplasm]

29. Arabinotriose diffusion extracellular to periplasm
   Arabinotriose [extracellular] <-> Arabinotriose [periplasm]

30. D-Arabinose diffusion extracellular to periplasm
   D-Arabinose [extracellular] <-> D-Arabinose [periplasm]

31. D-Arabinose transport via proton symport, periplasmatic
   D-Arabinose [periplasm] + H+ [periplasm] <-> D-Arabinose [cytoplasm] + H+ [cytoplasm]

32. L-arabinose diffusion extracellular to periplasm
   L-arabinose [extracellular] <-> L-arabinose [periplasm]

33. L-arginine diffusion extracellular to periplasm
   L-arginine [extracellular] <-> L-arginine [periplasm]

34. L arginine transport in via proton symport, periplasmatic
   L-arginine [periplasm] + H+ [periplasm] -> L-arginine [cytoplasm] + H+ [cytoplasm]

35. L-asparagine diffusion extracellular to periplasm
   L-asparagine [extracellular] <-> L-asparagine [periplasm]

36. L-asparagine reversible transport via proton symport, periplasmatic
   L-asparagine [periplasm] + H+ [periplasm] <-> L-asparagine [cytoplasm] + H+ [cytoplasm]

37. Brivudine diffusion extracellular to periplasm
   Brivudine [extracellular] <-> Brivudine [periplasm]

38. Brivudine transport in via proton symport, periplasmatic
   Brivudine [periplasm] + H+ [periplasm] -> Brivudine [cytoplasm] + H+ [cytoplasm]

39. butyrate diffusion extracellular to periplasm
   Butyrate [extracellular] <-> Butyrate [periplasm]

40. Butyrate Transport via Proton Symport, Reversible, periplasmatic
   Butyrate [periplasm] + H+ [periplasm] <-> Butyrate [cytoplasm] + H+ [cytoplasm]

41. (E)-5-(2-Bromovinyl)Uracil export, periplasmatic
   (E)-5-(2-Bromovinyl)Uracil [cytoplasm] -> (E)-5-(2-Bromovinyl)Uracil [periplasm]

42. (E)-5-(2-Bromovinyl)Uracil diffusion extracellular to periplasm
   (E)-5-(2-Bromovinyl)Uracil [extracellular] <-> (E)-5-(2-Bromovinyl)Uracil [periplasm]

43. calcium(2+) diffusion extracellular to periplasm, EC 3.6.3.8
   calcium(2+) [extracellular] <-> calcium(2+) [periplasm]

44. Calcium transport via proton antiport, irreversible, periplasmatic
   calcium(2+) [periplasm] + H+ [cytoplasm] -> calcium(2+) [cytoplasm] + H+ [periplasm]

45. Cob(I)alamin diffusion extracellular to periplasm
   Cob(I)alamin [extracellular] <-> Cob(I)alamin [periplasm]

46. Cob(1)alamin transport via ABC system, periplasmatic, EC 3.6.3.33
   ATP [cytoplasm] + Cob(I)alamin [periplasm] + H2O [cytoplasm] -> ADP [cytoplasm] + Cob(I)alamin [cytoplasm] + H+ [cytoplasm] + phosphate [cytoplasm]

47. Cob(II)alamin diffusion extracellular to periplasm
   Cob(II)alamin [extracellular] <-> Cob(II)alamin [periplasm]

48. Cob(II)alamin transport via ABC system, periplasmatic
   ATP [cytoplasm] + Cob(II)alamin [periplasm] + H2O [cytoplasm] -> ADP [cytoplasm] + Cob(II)alamin [cytoplasm] + H+ [cytoplasm] + phosphate [cytoplasm]

49. cadmium transport out via ABC system, periplasmatic
   ATP [cytoplasm] + Cadmium [cytoplasm] + H2O [cytoplasm] -> ADP [cytoplasm] + Cadmium [periplasm] + H+ [cytoplasm] + phosphate [cytoplasm]

50. Cadmium diffusion extracellular to periplasm
   Cadmium [extracellular] <-> Cadmium [periplasm]

51. L-cysteinylglycine diffusion extracellular to periplasm
   L-cysteinylglycine [extracellular] <-> L-cysteinylglycine [periplasm]

52. L-cysteinylglycine transport via ABC system, periplasmatic
   ATP [cytoplasm] + L-cysteinylglycine [periplasm] + H2O [cytoplasm] -> ADP [cytoplasm] + L-cysteinylglycine [cytoplasm] + H+ [cytoplasm] + phosphate [cytoplasm]

53. Chloride diffusion extracellular to periplasm
   Chloride [extracellular] <-> Chloride [periplasm]

54. Major Facilitator(MFS) TCDB:2.A.1.14.6, periplasmatic
   Chloride [periplasm] <-> Chloride [cytoplasm]

55. carbon dioxide diffusion extracellular to periplasm
   CO2 [extracellular] <-> CO2 [periplasm]

56. CO2 Transporter via Diffusion, periplasmatic
   CO2 [periplasm] <-> CO2 [cytoplasm]

57. Co2+ diffusion extracellular to periplasm
   Co2+ [extracellular] <-> Co2+ [periplasm]

58. Cobalt transport via ABC system, periplasmatic
   ATP [cytoplasm] + Co2+ [periplasm] + H2O [cytoplasm] -> ADP [cytoplasm] + Co2+ [cytoplasm] + H+ [cytoplasm] + phosphate [cytoplasm]

59. chromate transport out via proton antiport, periplasmatic
   chromate [cytoplasm] + H+ [periplasm] <-> chromate [periplasm] + H+ [cytoplasm]

60. chromate diffusion extracellular to periplasm
   chromate [extracellular] <-> chromate [periplasm]

61. Cu2+ diffusion extracellular to periplasm
   Cu2+ [extracellular] <-> Cu2+ [periplasm]

62. Copper transport via ABC system, periplasmatic
   ATP [cytoplasm] + Cu2+ [periplasm] + H2O [cytoplasm] -> ADP [cytoplasm] + Cu2+ [cytoplasm] + H+ [cytoplasm] + phosphate [cytoplasm]

63. Copper export via ATPase, periplasmatic
   ATP [cytoplasm] + Cu2+ [cytoplasm] + H2O [cytoplasm] -> ADP [cytoplasm] + Cu2+ [periplasm] + H+ [cytoplasm] + phosphate [cytoplasm]

64. Cytidine diffusion extracellular to periplasm
   Cytidine [extracellular] <-> Cytidine [periplasm]

65. Cytidine Transport in via Proton Symport, Reversible, periplasmatic
   Cytidine [periplasm] + H+ [periplasm] <-> Cytidine [cytoplasm] + H+ [cytoplasm]

66. 2-deoxyadenosine diffusion extracellular to periplasm
   2-deoxyadenosine [extracellular] <-> 2-deoxyadenosine [periplasm]

67. deoxyadenosine transport in via proton symport reversible, periplasmatic
   2-deoxyadenosine [periplasm] + H+ [periplasm] <-> 2-deoxyadenosine [cytoplasm] + H+ [cytoplasm]

68. Deoxycytidine diffusion extracellular to periplasm
   Deoxycytidine [extracellular] <-> Deoxycytidine [periplasm]

69. deoxycytidine transport in via proton symport reversible, periplasmatic
   Deoxycytidine [periplasm] + H+ [periplasm] <-> Deoxycytidine [cytoplasm] + H+ [cytoplasm]

70. Gemcitabine diffusion extracellular to periplasm
   Gemcitabine [extracellular] <-> Gemcitabine [periplasm]

71. Gemcitabine (2,2-difluorodeoxycytidine) Purine nucleoside ABC transporter, periplasmatic
   ATP [cytoplasm] + Gemcitabine [periplasm] + H2O [cytoplasm] -> ADP [cytoplasm] + Gemcitabine [cytoplasm] + H+ [cytoplasm] + phosphate [cytoplasm]

72. 2,2-Difluorodeoxyuridine export, periplasmatic
   2,2-Difluorodeoxyuridine [cytoplasm] -> 2,2-Difluorodeoxyuridine [periplasm]

73. 2,2-Difluorodeoxyuridine diffusion extracellular to periplasm
   2,2-Difluorodeoxyuridine [extracellular] <-> 2,2-Difluorodeoxyuridine [periplasm]

74. Deoxyguanosine diffusion extracellular to periplasm
   Deoxyguanosine [extracellular] <-> Deoxyguanosine [periplasm]

75. deoxyguanosine transport in via proton symport, periplasmatic
   Deoxyguanosine [periplasm] + H+ [periplasm] -> Deoxyguanosine [cytoplasm] + H+ [cytoplasm]

76. 1,4-Dihydroxy-2-naphthoate diffusion extracellular to periplasm
   1,4-Dihydroxy-2-naphthoate [extracellular] <-> 1,4-Dihydroxy-2-naphthoate [periplasm]

77. Transport of 1,4-Dihydroxy-2-naphthoate, hypothetical reaction, periplasmatic
   1,4-Dihydroxy-2-naphthoate [periplasm] <-> 1,4-Dihydroxy-2-naphthoate [cytoplasm]

78. Deoxyinosine diffusion extracellular to periplasm
   Deoxyinosine [extracellular] <-> Deoxyinosine [periplasm]

79. deoxyinosine transport in via proton symport, periplasmatic
   Deoxyinosine [periplasm] + H+ [periplasm] -> Deoxyinosine [cytoplasm] + H+ [cytoplasm]

80. Deoxyuridine diffusion extracellular to periplasm
   Deoxyuridine [extracellular] <-> Deoxyuridine [periplasm]

81. deoxyuridine transport in via proton symport, periplasmatic
   Deoxyuridine [periplasm] + H+ [periplasm] -> Deoxyuridine [cytoplasm] + H+ [cytoplasm]

82. 5-Fluorocytosine diffusion extracellular to periplasm
   5-Fluorocytosine [extracellular] <-> 5-Fluorocytosine [periplasm]

83. 5-fluorocytosine transport via Faciliated Diffusion, periplasmatic
   5-Fluorocytosine [periplasm] <-> 5-Fluorocytosine [cytoplasm]

84. Fe2+ diffusion extracellular to periplasm
   Fe2+ [extracellular] <-> Fe2+ [periplasm]

85. iron (II) transport via ABC system, periplasmatic
   ATP [cytoplasm] + Fe2+ [periplasm] + H2O [cytoplasm] -> ADP [cytoplasm] + Fe2+ [cytoplasm] + H+ [cytoplasm] + phosphate [cytoplasm]

86. Fe3+ diffusion extracellular to periplasm
   Fe3+ [extracellular] <-> Fe3+ [periplasm]

87. iron (III) transport via ABC system, periplasmatic, EC 3.6.3.30
   ATP [cytoplasm] + Fe3+ [periplasm] + H2O [cytoplasm] -> ADP [cytoplasm] + Fe3+ [cytoplasm] + H+ [cytoplasm] + phosphate [cytoplasm]

88. Formate diffusion extracellular to periplasm
   Formate [extracellular] <-> Formate [periplasm]

89. formate transport in via proton symport, periplasmatic
   Formate [periplasm] + H+ [periplasm] <-> Formate [cytoplasm] + H+ [cytoplasm]

90. D-Fructose diffusion extracellular to periplasm
   D-Fructose [extracellular] <-> D-Fructose [periplasm]

91. Fumarate diffusion extracellular to periplasm
   Fumarate [extracellular] <-> Fumarate [periplasm]

92. fumarate irreversible transport via symport, periplasmatic
   Fumarate [periplasm] + H+ [periplasm] -> Fumarate [cytoplasm] + H+ [cytoplasm]

93. D-Galactose diffusion extracellular to periplasm
   D-Galactose [extracellular] <-> D-Galactose [periplasm]

94. glycolaldehyde diffusion extracellular to periplasm
   glycolaldehyde [extracellular] <-> glycolaldehyde [periplasm]

95. Glycoaldehydye reversible transport, periplasmatic
   glycolaldehyde [periplasm] <-> glycolaldehyde [cytoplasm]

96. D-glucose diffusion extracellular to periplasm
   D-glucose [extracellular] <-> D-glucose [periplasm]

97. D-glucose transport via ABC system, periplasmatic, EC 3.6.3.17
   ATP [cytoplasm] + D-glucose [periplasm] + H2O [cytoplasm] -> ADP [cytoplasm] + D-glucose [cytoplasm] + H+ [cytoplasm] + phosphate [cytoplasm]

98. Glycyl-L-asparagine diffusion extracellular to periplasm
   Glycyl-L-asparagine [extracellular] <-> Glycyl-L-asparagine [periplasm]

99. Glycyl-L-asparagine transport via ABC system, periplasmatic
   ATP [cytoplasm] + Glycyl-L-asparagine [periplasm] + H2O [cytoplasm] -> ADP [cytoplasm] + Glycyl-L-asparagine [cytoplasm] + H+ [cytoplasm] + phosphate [cytoplasm]

100. Glycyl-L-aspartate diffusion extracellular to periplasm
   Glycyl-L-aspartate [extracellular] <-> Glycyl-L-aspartate [periplasm]

101. Glycyl-L-aspartate transport via ABC system, periplasmatic
   ATP [cytoplasm] + Glycyl-L-aspartate [periplasm] + H2O [cytoplasm] -> ADP [cytoplasm] + Glycyl-L-aspartate [cytoplasm] + H+ [cytoplasm] + phosphate [cytoplasm]

102. Gly-Cys diffusion extracellular to periplasm
   Gly-Cys [extracellular] <-> Gly-Cys [periplasm]

103. Gly-Cys ABC transporter, periplasmatic
   ATP [cytoplasm] + Gly-Cys [periplasm] + H2O [cytoplasm] -> ADP [cytoplasm] + Gly-Cys [cytoplasm] + H+ [cytoplasm] + phosphate [cytoplasm]

104. Glycerol diffusion extracellular to periplasm
   Glycerol [extracellular] <-> Glycerol [periplasm]

105. Glycerol Transport via Channel, periplasmatic
   Glycerol [cytoplasm] <-> Glycerol [periplasm]

106. Glycyl-L-glutamine diffusion extracellular to periplasm
   Glycyl-L-glutamine [extracellular] <-> Glycyl-L-glutamine [periplasm]

107. Glycyl-L-glutamine transport via ABC system, periplasmatic
   ATP [cytoplasm] + Glycyl-L-glutamine [periplasm] + H2O [cytoplasm] -> ADP [cytoplasm] + Glycyl-L-glutamine [cytoplasm] + H+ [cytoplasm] + phosphate [cytoplasm]

108. Glycyl-L-glutamate diffusion extracellular to periplasm
   Glycyl-L-glutamate [extracellular] <-> Glycyl-L-glutamate [periplasm]

109. Glycyl-L-glutamate transport via ABC system, periplasmatic
   ATP [cytoplasm] + Glycyl-L-glutamate [periplasm] + H2O [cytoplasm] -> ADP [cytoplasm] + Glycyl-L-glutamate [cytoplasm] + H+ [cytoplasm] + phosphate [cytoplasm]

110. Glycylleucine diffusion extracellular to periplasm
   Glycylleucine [extracellular] <-> Glycylleucine [periplasm]

111. Transport of Glycylleucine by the Apical Pept1 Amino Acid Transporters, periplasmatic
   Glycylleucine [periplasm] + H+ [periplasm] -> Glycylleucine [cytoplasm] + H+ [cytoplasm]

112. Glycyl-L-methionine diffusion extracellular to periplasm
   Glycyl-L-methionine [extracellular] <-> Glycyl-L-methionine [periplasm]

113. Glycyl-L-methionine transport via ABC system, periplasmatic
   ATP [cytoplasm] + Glycyl-L-methionine [periplasm] + H2O [cytoplasm] -> ADP [cytoplasm] + Glycyl-L-methionine [cytoplasm] + H+ [cytoplasm] + phosphate [cytoplasm]

114. Glycylphenylalanine diffusion extracellular to periplasm
   Glycylphenylalanine [extracellular] <-> Glycylphenylalanine [periplasm]

115. Glycyl-L-phenylalanine transport via ABC system, periplasmatic
   ATP [cytoplasm] + Glycylphenylalanine [periplasm] + H2O [cytoplasm] -> ADP [cytoplasm] + Glycylphenylalanine [cytoplasm] + H+ [cytoplasm] + phosphate [cytoplasm]

116. Glycylproline diffusion extracellular to periplasm
   Glycylproline [extracellular] <-> Glycylproline [periplasm]

117. Glycyl-L-proline transport via ABC system, periplasmatic
   ATP [cytoplasm] + Glycylproline [periplasm] + H2O [cytoplasm] -> ADP [cytoplasm] + Glycylproline [cytoplasm] + H+ [cytoplasm] + phosphate [cytoplasm]

118. Glycyl-L-tyrosine diffusion extracellular to periplasm
   Glycyl-L-tyrosine [extracellular] <-> Glycyl-L-tyrosine [periplasm]

119. Glycyl-L-tyrosine transport via ABC system, periplasmatic
   ATP [cytoplasm] + Glycyl-L-tyrosine [periplasm] + H2O [cytoplasm] -> ADP [cytoplasm] + Glycyl-L-tyrosine [cytoplasm] + H+ [cytoplasm] + phosphate [cytoplasm]

120. Guanosine diffusion extracellular to periplasm
   Guanosine [extracellular] <-> Guanosine [periplasm]

121. Guanosine Transport in via Proton Symport Reversible, periplasmatic
   Guanosine [periplasm] + H+ [periplasm] <-> Guanosine [cytoplasm] + H+ [cytoplasm]

122. Guanine diffusion extracellular to periplasm
   Guanine [extracellular] <-> Guanine [periplasm]

123. guanine transport in via proton symport, periplasmatic
   Guanine [periplasm] + H+ [periplasm] -> Guanine [cytoplasm] + H+ [cytoplasm]

124. Water diffusion extracellular to periplasm
   H2O [extracellular] <-> H2O [periplasm]

125. H2O Transport via Diffusion, periplasmatic
   H2O [periplasm] <-> H2O [cytoplasm]

126. Mercury (Hg+2) ABC transporter, periplasmatic
   ATP [cytoplasm] + H2O [cytoplasm] + Hg2+ [cytoplasm] -> ADP [cytoplasm] + H+ [cytoplasm] + Hg2+ [periplasm] + phosphate [cytoplasm]

127. Hg2+ diffusion extracellular to periplasm
   Hg2+ [extracellular] <-> Hg2+ [periplasm]

128. L-histidine diffusion extracellular to periplasm
   L-histidine [extracellular] <-> L-histidine [periplasm]

129. L-histidine reversible transport via proton symport, periplasmatic
   H+ [periplasm] + L-histidine [periplasm] <-> H+ [cytoplasm] + L-histidine [cytoplasm]

130. Hypoxanthine diffusion extracellular to periplasm
   Hypoxanthine [extracellular] <-> Hypoxanthine [periplasm]

131. Hypoxanthine transport irreversible, periplasmatic
   Hypoxanthine [periplasm] -> Hypoxanthine [cytoplasm]

132. proton diffusion extracellular to periplasm
   H+ [extracellular] <-> H+ [periplasm]

133. L-isoleucine diffusion extracellular to periplasm
   L-isoleucine [extracellular] <-> L-isoleucine [periplasm]

134. L-isoleucine reversible transport via proton symport, periplasmatic
   H+ [periplasm] + L-isoleucine [periplasm] <-> H+ [cytoplasm] + L-isoleucine [cytoplasm]

135. Indole diffusion extracellular to periplasm
   Indole [extracellular] <-> Indole [periplasm]

136. Indole transport via proton symport, reversible, periplasmatic
   H+ [periplasm] + Indole [periplasm] <-> H+ [cytoplasm] + Indole [cytoplasm]

137. Inosine diffusion extracellular to periplasm
   Inosine [extracellular] <-> Inosine [periplasm]

138. Inosine Transport in via Proton Symport, Reversible, periplasmatic
   H+ [periplasm] + Inosine [periplasm] <-> H+ [cytoplasm] + Inosine [cytoplasm]

139. Isobutyrate, 2-Methylpropanoate diffusion extracellular to periplasm
   Isobutyrate, 2-Methylpropanoate [extracellular] <-> Isobutyrate, 2-Methylpropanoate [periplasm]

140. Isobutyrate transport via proton symport, periplasmatic
   H+ [periplasm] + Isobutyrate, 2-Methylpropanoate [periplasm] <-> H+ [cytoplasm] + Isobutyrate, 2-Methylpropanoate [cytoplasm]

141. Isocaproate diffusion extracellular to periplasm
   Isocaproate [extracellular] <-> Isocaproate [periplasm]

142. Isocaproate transport via proton symport, periplasmatic
   H+ [periplasm] + Isocaproate [periplasm] <-> H+ [cytoplasm] + Isocaproate [cytoplasm]

143. Isovalerate, 3-Methylbutanoate diffusion extracellular to periplasm
   Isovalerate, 3-Methylbutanoate [extracellular] <-> Isovalerate, 3-Methylbutanoate [periplasm]

144. Isovalerate transport via proton symport, periplasmatic
   H+ [periplasm] + Isovalerate, 3-Methylbutanoate [periplasm] <-> H+ [cytoplasm] + Isovalerate, 3-Methylbutanoate [cytoplasm]

145. potassium diffusion extracellular to periplasm
   potassium [extracellular] <-> potassium [periplasm]

146. potassium transport via uniport reversible (facilitated diffusion), periplasmatic
   potassium [periplasm] <-> potassium [cytoplasm]

147. potassium proton antiporter irreversible, periplasmatic
   H+ [periplasm] + potassium [cytoplasm] -> H+ [cytoplasm] + potassium [periplasm]

148. Lactulose diffusion extracellular to periplasm
   Lactulose [extracellular] <-> Lactulose [periplasm]

149. L-lactate diffusion extracellular to periplasm
   L-lactate [extracellular] <-> L-lactate [periplasm]

150. L-Lactate Reversible Transport via Proton Symport, periplasmatic
   H+ [periplasm] + L-lactate [periplasm] <-> H+ [cytoplasm] + L-lactate [cytoplasm]

151. Lactose diffusion extracellular to periplasm
   Lactose [extracellular] <-> Lactose [periplasm]

152. lactose transport via ABC system (import), periplasmatic
   ATP [cytoplasm] + H2O [cytoplasm] + Lactose [periplasm] -> ADP [cytoplasm] + H+ [cytoplasm] + Lactose [cytoplasm] + phosphate [cytoplasm]

153. L-leucine diffusion extracellular to periplasm
   L-leucine [extracellular] <-> L-leucine [periplasm]

154. L-leucine reversible transport via proton symport, periplasmatic
   H+ [periplasm] + L-leucine [periplasm] <-> H+ [cytoplasm] + L-leucine [cytoplasm]

155. L-lysine diffusion extracellular to periplasm
   L-lysine [extracellular] <-> L-lysine [periplasm]

156. L-lysine reversible transport via proton symport, periplasmatic
   H+ [periplasm] + L-lysine [periplasm] <-> H+ [cytoplasm] + L-lysine [cytoplasm]

157. Maltose diffusion extracellular to periplasm
   Maltose [extracellular] <-> Maltose [periplasm]

158. maltose transport via ABC system, periplasmatic, EC 3.6.3.19
   ATP [cytoplasm] + H2O [cytoplasm] + Maltose [periplasm] -> ADP [cytoplasm] + H+ [cytoplasm] + Maltose [cytoplasm] + phosphate [cytoplasm]

159. methanol diffusion extracellular to periplasm
   methanol [extracellular] <-> methanol [periplasm]

160. Methanol Diffusion, periplasmatic
   methanol [periplasm] <-> methanol [cytoplasm]

161. L-methionyl-L-alanine diffusion extracellular to periplasm
   L-methionyl-L-alanine [extracellular] <-> L-methionyl-L-alanine [periplasm]

162. L-methionyl-L-alanine transport via ABC system, periplasmatic
   ATP [cytoplasm] + H2O [cytoplasm] + L-methionyl-L-alanine [periplasm] -> ADP [cytoplasm] + H+ [cytoplasm] + L-methionyl-L-alanine [cytoplasm] + phosphate [cytoplasm]

163. L-methionine diffusion extracellular to periplasm
   L-methionine [extracellular] <-> L-methionine [periplasm]

164. L-methionine transport via ABC system, periplasmatic
   ATP [cytoplasm] + H2O [cytoplasm] + L-methionine [periplasm] -> ADP [cytoplasm] + H+ [cytoplasm] + L-methionine [cytoplasm] + phosphate [cytoplasm]

165. magnesium diffusion extracellular to periplasm
   magnesium [extracellular] <-> magnesium [periplasm]

166. magnesium transport via ABC system, periplasmatic
   ATP [cytoplasm] + H2O [cytoplasm] + magnesium [periplasm] -> ADP [cytoplasm] + H+ [cytoplasm] + magnesium [cytoplasm] + phosphate [cytoplasm]

167. Menaquinone Secretion/ Uptake (Menaquinone 8), periplasmatic
   Menaquinone 8 [cytoplasm] <-> Menaquinone 8 [periplasm]

168. Menaquinone 8 diffusion extracellular to periplasm
   Menaquinone 8 [extracellular] <-> Menaquinone 8 [periplasm]

169. Mn2+ diffusion extracellular to periplasm
   Mn2+ [extracellular] <-> Mn2+ [periplasm]

170. manganese transport in via proton symport, periplasmatic
   H+ [periplasm] + Mn2+ [periplasm] -> H+ [cytoplasm] + Mn2+ [cytoplasm]

171. Sodium diffusion extracellular to periplasm
   Sodium [extracellular] <-> Sodium [periplasm]

172. Nicotinic acid transport by proton symport reversible, periplasmatic
   H+ [cytoplasm] + Nicotinate [cytoplasm] <-> H+ [periplasm] + Nicotinate [periplasm]

173. Nicotinate diffusion extracellular to periplasm
   Nicotinate [extracellular] <-> Nicotinate [periplasm]

174. Sodium Proton Antiporter (H:Na Is 1:1), periplasmatic
   H+ [periplasm] + Sodium [cytoplasm] <-> H+ [cytoplasm] + Sodium [periplasm]

175. Transport of Ammonium ion, periplasmatic
   Ammonium [periplasm] <-> Ammonium [cytoplasm]

176. Ammonium diffusion extracellular to periplasm
   Ammonium [extracellular] <-> Ammonium [periplasm]

177. O2 diffusion extracellular to periplasm
   O2 [extracellular] <-> O2 [periplasm]

178. O2 Transport (Diffusion), periplasmatic
   O2 [periplasm] <-> O2 [cytoplasm]

179. Lead diffusion extracellular to periplasm
   Lead [extracellular] <-> Lead [periplasm]

180. Lead (Pb+2) ABC transporter, periplasmatic
   ATP [cytoplasm] + H2O [cytoplasm] + Lead [cytoplasm] -> ADP [cytoplasm] + H+ [cytoplasm] + Lead [periplasm] + phosphate [cytoplasm]

181. p-Cresol diffusion extracellular to periplasm
   p-Cresol [extracellular] <-> p-Cresol [periplasm]

182. p-cresol transport via proton symport, periplasmatic
   H+ [periplasm] + p-Cresol [periplasm] <-> H+ [cytoplasm] + p-Cresol [cytoplasm]

183. Protoheme diffusion extracellular to periplasm
   Protoheme [extracellular] <-> Protoheme [periplasm]

184. Heme transport via ABC system, periplasmatic
   ATP [cytoplasm] + H2O [cytoplasm] + Protoheme [periplasm] -> ADP [cytoplasm] + H+ [cytoplasm] + Protoheme [cytoplasm] + phosphate [cytoplasm]

185. L-phenylalanine diffusion extracellular to periplasm
   L-phenylalanine [extracellular] <-> L-phenylalanine [periplasm]

186. L-phenylalanine reversible transport via proton symport, periplasmatic
   H+ [periplasm] + L-phenylalanine [periplasm] <-> H+ [cytoplasm] + L-phenylalanine [cytoplasm]

187. Pimelate diffusion extracellular to periplasm
   Pimelate [extracellular] <-> Pimelate [periplasm]

188. pimelate transport via diffusion, reversible, periplasmatic
   Pimelate [periplasm] <-> Pimelate [cytoplasm]

189. phosphate transport via ABC system, periplasmatic
   ATP [cytoplasm] + H2O [cytoplasm] + phosphate [periplasm] -> ADP [cytoplasm] + H+ [cytoplasm] + 2 phosphate [cytoplasm]

190. PIt7ir, periplasmatic
   3 Sodium [periplasm] + phosphate [periplasm] -> 3 Sodium [cytoplasm] + phosphate [cytoplasm]

191. hydrogenphosphate diffusion extracellular to periplasm
   phosphate [extracellular] <-> phosphate [periplasm]

192. (R)-Pantothenate diffusion extracellular to periplasm
   (R)-Pantothenate [extracellular] <-> (R)-Pantothenate [periplasm]

193. Pantothenate sodium symporter, periplasmatic
   Sodium [periplasm] + (R)-Pantothenate [periplasm] -> Sodium [cytoplasm] + (R)-Pantothenate [cytoplasm]

194. Propionate transport via proton symport reversible, periplasmatic
   H+ [cytoplasm] + Propionate [cytoplasm] <-> H+ [periplasm] + Propionate [periplasm]

195. propionate diffusion extracellular to periplasm
   Propionate [extracellular] <-> Propionate [periplasm]

196. L-proline diffusion extracellular to periplasm
   L-proline [extracellular] <-> L-proline [periplasm]

197. L-Proline Reversible Transport via Proton Symport, periplasmatic
   H+ [periplasm] + L-proline [periplasm] <-> H+ [cytoplasm] + L-proline [cytoplasm]

198. Putrescine diffusion extracellular to periplasm
   Putrescine [extracellular] <-> Putrescine [periplasm]

199. putrescine transport in via proton symport, periplasmatic
   H+ [periplasm] + Putrescine [periplasm] -> H+ [cytoplasm] + Putrescine [cytoplasm]

200. Ubiquinone-8 uptake via ABC transporter, periplasmatic
   ATP [cytoplasm] + H2O [cytoplasm] + Ubiquinone-8 [periplasm] -> ADP [cytoplasm] + H+ [cytoplasm] + phosphate [cytoplasm] + Ubiquinone-8 [cytoplasm]

201. Ubiquinone-8 diffusion extracellular to periplasm
   Ubiquinone-8 [extracellular] <-> Ubiquinone-8 [periplasm]

202. beta-glucuronidase reaction product export R406, periplasmatic
   R406 [cytoplasm] -> R406 [periplasm]

203. R406 diffusion extracellular to periplasm
   R406 [extracellular] <-> R406 [periplasm]

204. R788 (Fostamatinib) diffusion extracellular to periplasm
   R788 (Fostamatinib) [extracellular] <-> R788 (Fostamatinib) [periplasm]

205. R788 (Fostamatinib) transport in via proton symport, periplasmatic
   H+ [periplasm] + R788 (Fostamatinib) [periplasm] -> H+ [cytoplasm] + R788 (Fostamatinib) [cytoplasm]

206. Siroheme diffusion extracellular to periplasm
   Siroheme [extracellular] <-> Siroheme [periplasm]

207. Siroheme transport via ABC system, periplasmatic
   ATP [cytoplasm] + H2O [cytoplasm] + Siroheme [periplasm] -> ADP [cytoplasm] + H+ [cytoplasm] + phosphate [cytoplasm] + Siroheme [cytoplasm]

208. sulfate diffusion extracellular to periplasm
   sulfate [extracellular] <-> sulfate [periplasm]

209. sulfate transport in via proton symport, periplasmatic
   H+ [periplasm] + sulfate [periplasm] <-> H+ [cytoplasm] + sulfate [cytoplasm]

210. Spermidine diffusion extracellular to periplasm
   Spermidine [extracellular] <-> Spermidine [periplasm]

211. spermidine transport via ABC system, periplasmatic, EC 3.6.3.31
   ATP [cytoplasm] + H2O [cytoplasm] + Spermidine [periplasm] -> ADP [cytoplasm] + H+ [cytoplasm] + phosphate [cytoplasm] + Spermidine [cytoplasm]

212. Sorivudine diffusion extracellular to periplasm
   Sorivudine [extracellular] <-> Sorivudine [periplasm]

213. Sorivudine transport in via proton symport, periplasmatic
   H+ [periplasm] + Sorivudine [periplasm] -> H+ [cytoplasm] + Sorivudine [cytoplasm]

214. Succinate diffusion extracellular to periplasm
   Succinate [extracellular] <-> Succinate [periplasm]

215. succinate transport via proton symport, periplasmatic
   H+ [periplasm] + Succinate [periplasm] <-> H+ [cytoplasm] + Succinate [cytoplasm]

216. L-threonine diffusion extracellular to periplasm
   L-threonine [extracellular] <-> L-threonine [periplasm]

217. L-threonine reversible transport via proton symport, periplasmatic
   H+ [periplasm] + L-threonine [periplasm] <-> H+ [cytoplasm] + L-threonine [cytoplasm]

218. Thymidine diffusion extracellular to periplasm
   Thymidine [extracellular] <-> Thymidine [periplasm]

219. Thymidine Transport in via Proton Symport Reversible, periplasmatic
   H+ [periplasm] + Thymidine [periplasm] <-> H+ [cytoplasm] + Thymidine [cytoplasm]

220. L-tryptophan diffusion extracellular to periplasm
   L-tryptophan [extracellular] <-> L-tryptophan [periplasm]

221. L-tryptophan reversible transport via proton symport, periplasmatic
   H+ [periplasm] + L-tryptophan [periplasm] <-> H+ [cytoplasm] + L-tryptophan [cytoplasm]

222. L-tyrosine diffusion extracellular to periplasm
   L-tyrosine [extracellular] <-> L-tyrosine [periplasm]

223. L-tyrosine reversible transport via proton symport, periplasmatic
   H+ [periplasm] + L-tyrosine [periplasm] <-> H+ [cytoplasm] + L-tyrosine [cytoplasm]

224. uracil diffusion extracellular to periplasm
   uracil [extracellular] <-> uracil [periplasm]

225. uracil transport in via proton symport, periplasmatic
   H+ [periplasm] + uracil [periplasm] -> H+ [cytoplasm] + uracil [cytoplasm]

226. Uridine diffusion extracellular to periplasm
   Uridine [extracellular] <-> Uridine [periplasm]

227. Uridine Transport in via Proton Symport Reversible, periplasmatic
   H+ [periplasm] + Uridine [periplasm] <-> H+ [cytoplasm] + Uridine [cytoplasm]

228. L-valine diffusion extracellular to periplasm
   L-valine [extracellular] <-> L-valine [periplasm]

229. L-valine reversible transport via proton symport, periplasmatic
   H+ [periplasm] + L-valine [periplasm] <-> H+ [cytoplasm] + L-valine [cytoplasm]

230. Zinc diffusion extracellular to periplasm
   Zinc [extracellular] <-> Zinc [periplasm]

231. zinc transport via ABC system, periplasmatic, EC 3.6.3.5
   ATP [cytoplasm] + H2O [cytoplasm] + Zinc [periplasm] -> ADP [cytoplasm] + H+ [cytoplasm] + phosphate [cytoplasm] + Zinc [cytoplasm]

Subsystem: Transport, periplasmatic